Glycerol degradation via glycerol kinase pathway in Chitinophaga silvatica

Class: Polyol metabolism. Proteins placed by automatic annotation (unreviewed entries).

Sub-pathway: sn-glycerol 3-phosphate from glycerol
Step 1 of 1: glycerol kinase (EC 2.7.1.30). Genes: glpK (DVR12_26695, A0A3E1Y273), glpK (DVR12_16710, A0A3E1Y7C0)
  glycerol + ATP = sn-glycerol 3-phosphate + ADP + H(+) [RHEA:21644]
